A KEGG organism pathway
Organism: Mannheimia glucosida (Prokaryotes > Bacteria > other Gammaproteobacteria > Mannheimia)
Derived from the reference map by orthology, which does not show that the pathway is active here.
Only part of this genome's gene assignments is listed here.

## Genes
murF (ACJ7Z2_00375): UDP-N-acetylmuramoyl-tripeptide--D-alanyl-D-alanine ligase [K01929; EC 6.3.2.10]

This pathway is Vancomycin resistance - Mannheimia glucosida.
KEGG pathway mglu01502
Class: Human Diseases > Drug resistance: antimicrobial
